# Vitamin B6 metabolism - Paraburkholderia phytofirmans PsJN
KEGG pathway bpy00750
Organism: Paraburkholderia phytofirmans PsJN (Prokaryotes > Bacteria > Betaproteobacteria > Paraburkholderia)
Derived from the reference map by orthology, which does not show that the pathway is active here.
Class: Metabolism > Metabolism of cofactors and vitamins

## Pyridoxal phosphate biosynthesis, erythrose-4P => pyridoxal-P (module M00124, partly present)
1. D-Erythrose 4-phosphate <=> 4-Phospho-D-erythronate. Reaction R01825. No gene is listed for this step.
2. 4-Phospho-D-erythronate <=> 2-Oxo-3-hydroxy-4-phosphobutanoate. Reaction R04210. No gene is listed for this step.
3. 2-Oxo-3-hydroxy-4-phosphobutanoate <=> O-Phospho-4-hydroxy-L-threonine. O-Phospho-4-hydroxy-L-threonine + 2-Oxoglutarate <=> 2-Oxo-3-hydroxy-4-phosphobutanoate + L-Glutamate (R05085, EC 2.6.1.52). Catalysed by phosphoserine aminotransferase: Bphyt_3007.
4. O-Phospho-4-hydroxy-L-threonine => 2-Amino-3-oxo-4-phosphonooxybutyrate. O-Phospho-4-hydroxy-L-threonine + NAD+ <=> 2-Amino-3-oxo-4-phosphonooxybutyrate + NADH + H+ (R05681, EC 1.1.1.262). Catalysed by 4-hydroxythreonine-4-phosphate dehydrogenase: Bphyt_0677.
5. 2-Amino-3-oxo-4-phosphonooxybutyrate => 3-Amino-2-oxopropyl phosphate. 2-Amino-3-oxo-4-phosphonooxybutyrate <=> 3-Amino-2-oxopropyl phosphate + CO2 (R07406, EC 1.1.1.262). Catalysed by 4-hydroxythreonine-4-phosphate dehydrogenase: Bphyt_0677.
6. 3-Amino-2-oxopropyl phosphate => Pyridoxine phosphate. 3-Amino-2-oxopropyl phosphate + 1-Deoxy-D-xylulose 5-phosphate <=> Pyridoxine phosphate + Orthophosphate + 2 H2O (R05838, EC 2.6.99.2). Catalysed by pyridoxine 5-phosphate synthase: Bphyt_2896.
7. Pyridoxine phosphate => Pyridoxal phosphate. Pyridoxine phosphate + Oxygen <=> Hydrogen peroxide + Pyridoxal phosphate (R00278, EC 1.4.3.5). Catalysed by pyridoxamine 5'-phosphate oxidase: Bphyt_3221.

## Further reactions
O-Phospho-4-hydroxy-L-threonine => 4-Hydroxy-L-threonine. O-Phospho-4-hydroxy-L-threonine + H2O <=> 4-Hydroxy-L-threonine + Orthophosphate (R05086, EC 4.2.3.1). Catalysed by threonine synthase: Bphyt_1807.
Pyridoxine <=> Pyridoxal. Pyridoxine + NADP+ <=> Pyridoxal + NADPH + H+ (R01708, EC 1.1.1.65). Catalysed by pyridoxine 4-dehydrogenase: Bphyt_5911.
Pyridoxal => Pyridoxal phosphate. ATP + Pyridoxal <=> ADP + Pyridoxal phosphate (R00174, EC 2.7.1.35). Catalysed by pyridoxine kinase: Bphyt_1541.
Pyridoxine <=> Pyridoxal. Pyridoxine + Oxygen <=> Pyridoxal + Hydrogen peroxide (R01711, EC 1.4.3.5). Catalysed by pyridoxamine 5'-phosphate oxidase: Bphyt_3221.
Pyridoxine => Pyridoxine phosphate. ATP + Pyridoxine <=> ADP + Pyridoxine phosphate (R01909, EC 2.7.1.35). Catalysed by pyridoxine kinase: Bphyt_1541.
Pyridoxamine phosphate => Pyridoxal phosphate. Pyridoxamine phosphate + H2O + Oxygen <=> Pyridoxal phosphate + Ammonia + Hydrogen peroxide (R00277, EC 1.4.3.5). Catalysed by pyridoxamine 5'-phosphate oxidase: Bphyt_3221.
Pyridoxamine <=> Pyridoxal. Pyridoxamine + H2O + Oxygen <=> Pyridoxal + Ammonia + Hydrogen peroxide (R01710, EC 1.4.3.5). Catalysed by pyridoxamine 5'-phosphate oxidase: Bphyt_3221.
Pyridoxamine => Pyridoxamine phosphate. ATP + Pyridoxamine <=> ADP + Pyridoxamine phosphate (R02493, EC 2.7.1.35). Catalysed by pyridoxine kinase: Bphyt_1541.

## Compounds on the reference map, across all species
Pyridoxal phosphate; L-Glutamine; D-Ribose 5-phosphate; D-Glyceraldehyde 3-phosphate; Succinate semialdehyde; Pyridoxal; Glycolaldehyde; D-Erythrose 4-phosphate; Pyridoxine; Pyridoxamine; Pyridoxine phosphate; Pyridoxamine phosphate; 4-Pyridoxate; 4-Pyridoxolactone; 2-(Acetamidomethylene)succinate; 3-Hydroxy-2-methylpyridine-5-carboxylate; 4-Phospho-D-erythronate; 2-(Hydroxymethyl)-4-oxobutanoate; 3-Hydroxy-2-methylpyridine-4,5-dicarboxylate; 2-(Hydroxymethyl)-3-(acetamidomethylene)succinate; 3-Hydroxy-4-hydroxymethyl-2-methylpyridine-5-carboxylate; 2-Methyl-3-hydroxy-5-formylpyridine-4-carboxylate; Isopyridoxal; 5-Pyridoxolactone; 2-Oxo-3-hydroxy-4-phosphobutanoate; O-Phospho-4-hydroxy-L-threonine; 4-Hydroxy-L-threonine; 2-Amino-3-oxo-4-phosphonooxybutyrate; 3-Amino-2-oxopropyl phosphate

## Related pathways
Glycolysis / Gluconeogenesis; Pentose phosphate pathway; Glyoxylate and dicarboxylate metabolism; Butanoate metabolism; Thiamine metabolism
